Guanine degradation in Fulvimarina manganoxydans

Class: Purine metabolism. Proteins placed by automatic annotation (unreviewed entries).

Sub-pathway: xanthine from guanine
Step 1 of 1: guanine deaminase (EC 3.5.4.3). Genes: SAMN06297251_10193 (A0A1W1Y9Q8)
  guanine + H2O + H(+) = xanthine + NH4(+) [RHEA:14665]
